MapMan bin: RNA processing > organelle machinery > pre-mRNA splicing > mitochondrial RNA splicing > group-II intron splicing
Species: Capsicum annuum
Database: MapMan bin assignment (PLAZA 5.0)
Identifier: 16.11.4.2.1
Parent bin: RNA processing > organelle machinery > pre-mRNA splicing > mitochondrial RNA splicing
Child terms with annotated genes: RNA processing > organelle machinery > pre-mRNA splicing > mitochondrial RNA splicing > group-II intron splicing > maturase (MatR) (1); RNA processing > organelle machinery > pre-mRNA splicing > mitochondrial RNA splicing > group-II intron splicing > splicing factor (MISF26) (1); RNA processing > organelle machinery > pre-mRNA splicing > mitochondrial RNA splicing > group-II intron splicing > splicing factor (MISF68) (1); RNA processing > organelle machinery > pre-mRNA splicing > mitochondrial RNA splicing > group-II intron splicing > splicing factor (MISF74) (1); RNA processing > organelle machinery > pre-mRNA splicing > mitochondrial RNA splicing > group-II intron splicing > type-I splicing factor (nMAT1/2) (6); RNA processing > organelle machinery > pre-mRNA splicing > mitochondrial RNA splicing > group-II intron splicing > type-II splicing factor (nMAT3/4) (2); RNA processing > organelle machinery > pre-mRNA splicing > mitochondrial RNA splicing > group-II intron splicing > RNA helicase (PMH) (2); RNA processing > organelle machinery > pre-mRNA splicing > mitochondrial RNA splicing > group-II intron splicing > splicing factor (mTERF) (1); RNA processing > organelle machinery > pre-mRNA splicing > mitochondrial RNA splicing > group-II intron splicing > trans-splicing factor (OTP43) (1); RNA processing > organelle machinery > pre-mRNA splicing > mitochondrial RNA splicing > group-II intron splicing > splicing factor (WTF9) (1); RNA processing > organelle machinery > pre-mRNA splicing > mitochondrial RNA splicing > group-II intron splicing > splicing factor (mCSF) (2); RNA processing > organelle machinery > pre-mRNA splicing > mitochondrial RNA splicing > group-II intron splicing > splicing factor (mPTH) (1)

RNA processing > organelle machinery > pre-mRNA splicing > mitochondrial RNA splicing > group-II intron splicing > maturase (MatR) (1):
CAN.G1180.6

RNA processing > organelle machinery > pre-mRNA splicing > mitochondrial RNA splicing > group-II intron splicing > splicing factor (MISF26) (1):
- CAN.G1181.19

RNA processing > organelle machinery > pre-mRNA splicing > mitochondrial RNA splicing > group-II intron splicing > splicing factor (MISF68) (1):
CAN.G572.47

RNA processing > organelle machinery > pre-mRNA splicing > mitochondrial RNA splicing > group-II intron splicing > splicing factor (MISF74) (1):
CAN.G1524.2

RNA processing > organelle machinery > pre-mRNA splicing > mitochondrial RNA splicing > group-II intron splicing > type-I splicing factor (nMAT1/2) (6):
- CAN.G572.50
- CAN.G1235.21
- CAN.G572.51
- CAN.G15328.1
- CAN.G572.44
- CAN.G289.41

RNA processing > organelle machinery > pre-mRNA splicing > mitochondrial RNA splicing > group-II intron splicing > type-II splicing factor (nMAT3/4) (2):
- CAN.G1237.32
- CAN.G397.92

RNA processing > organelle machinery > pre-mRNA splicing > mitochondrial RNA splicing > group-II intron splicing > RNA helicase (PMH) (2):
- CAN.G1664.5
- CAN.G946.1

RNA processing > organelle machinery > pre-mRNA splicing > mitochondrial RNA splicing > group-II intron splicing > splicing factor (mTERF) (1):
CAN.G492.42

RNA processing > organelle machinery > pre-mRNA splicing > mitochondrial RNA splicing > group-II intron splicing > trans-splicing factor (OTP43) (1):
CAN.G853.23

RNA processing > organelle machinery > pre-mRNA splicing > mitochondrial RNA splicing > group-II intron splicing > splicing factor (WTF9) (1):
- CAN.G641.18

RNA processing > organelle machinery > pre-mRNA splicing > mitochondrial RNA splicing > group-II intron splicing > splicing factor (mCSF) (2):
CAN.G337.123, CAN.G170.66

RNA processing > organelle machinery > pre-mRNA splicing > mitochondrial RNA splicing > group-II intron splicing > splicing factor (mPTH) (1):
- CAN.G370.19
